Tetrahydrofolate interconversion in Streptomyces curacoi

Class: One-carbon metabolism. Proteins placed by automatic annotation (unreviewed entries).

Member: glycine hydroxymethyltransferase (EC 2.1.2.1). Genes: glyA (AQI70_35740, A0A117NU88), glyA (AQI70_29415, A0A117P0J3), glyA (AQI70_18255, A0A117P800), glyA (AQI70_11585, A0A117PEB2)
  (6R)-5,10-methylene-5,6,7,8-tetrahydrofolate + glycine + H2O = (6S)-5,6,7,8-tetrahydrofolate + L-serine [RHEA:15481]
Member: methylenetetrahydrofolate reductase (NADH) (EC 1.5.1.54); methylenetetrahydrofolate reductase [NAD(P)H] (EC 1.5.1.20). Genes: AQI70_02005 (A0A117PM25)
  (6S)-5-methyl-5,6,7,8-tetrahydrofolate + NAD(+) = (6R)-5,10-methylene-5,6,7,8-tetrahydrofolate + NADH + H(+) [RHEA:19821]
Member: methylenetetrahydrofolate dehydrogenase (NADP(+)) (EC 1.5.1.5); methenyltetrahydrofolate cyclohydrolase (EC 3.5.4.9). Genes: folD (AQI70_34240, A0A117NVL0)
  (6R)-5,10-methylene-5,6,7,8-tetrahydrofolate + NADP(+) = (6R)-5,10-methenyltetrahydrofolate + NADPH [RHEA:22812]
  (6R)-5,10-methenyltetrahydrofolate + H2O = (6R)-10-formyltetrahydrofolate + H(+) [RHEA:23700]
Member: methenyltetrahydrofolate cyclohydrolase (EC 3.5.4.9); methylenetetrahydrofolate dehydrogenase (NADP(+)) (EC 1.5.1.5). Genes: folD (AQI70_18410, A0A117P824)
  (6R)-5,10-methenyltetrahydrofolate + H2O = (6R)-10-formyltetrahydrofolate + H(+) [RHEA:23700]
  (6R)-5,10-methylene-5,6,7,8-tetrahydrofolate + NADP(+) = (6R)-5,10-methenyltetrahydrofolate + NADPH [RHEA:22812]
Other members. Genes: AQI70_34200 (A0A124GUW9)
